Pathway: Pyruvate metabolism - Pseudooceanicola spongiae
KEGG pathway pshq00620
Organism: Pseudooceanicola spongiae (Prokaryotes > Bacteria > Alphaproteobacteria > Pseudooceanicola)
Derived from the reference map by orthology, which does not show that the pathway is active here.
Class: Metabolism > Carbohydrate metabolism

Pyruvate oxidation, pyruvate => acetyl-CoA (module M00307, complete in this genome):
Step 1: Pyruvate + Thiamin diphosphate => 2-(alpha-Hydroxyethyl)thiamine diphosphate. Pyruvate + Thiamin diphosphate <=> 2-(alpha-Hydroxyethyl)thiamine diphosphate + CO2 (R00014, EC 1.2.4.1). Catalysed by pyruvate dehydrogenase E1 component subunit alpha: pdhA (F3W81_02565); pyruvate dehydrogenase E1 component subunit beta: F3W81_02560.
Step 2: 2-(alpha-Hydroxyethyl)thiamine diphosphate + Enzyme N6-(lipoyl)lysine <=> [Dihydrolipoyllysine-residue acetyltransferase] S-acetyldihydrolipoyllysine + Thiamin diphosphate (R03270, EC 1.2.4.1). Catalysed by pyruvate dehydrogenase E1 component subunit alpha: pdhA; pyruvate dehydrogenase E1 component subunit beta: F3W81_02560.
Step 3: [Dihydrolipoyllysine-residue acetyltransferase] S-acetyldihydrolipoyllysine <=> Acetyl-CoA + Enzyme N6-(dihydrolipoyl)lysine. Acetyl-CoA + Enzyme N6-(dihydrolipoyl)lysine <=> CoA + [Dihydrolipoyllysine-residue acetyltransferase] S-acetyldihydrolipoyllysine (R02569, EC 2.3.1.12). Catalysed by pyruvate dehydrogenase E2 component (dihydrolipoyllysine-residue acetyltransferase): F3W81_02555.
* Alternative to steps 1-3: Pyruvate => Acetyl-CoA. Pyruvate + CoA + NAD+ <=> Acetyl-CoA + CO2 + NADH + H+ (R00209, EC 1.2.1.104). Catalysed by pyruvate dehydrogenase E1 component subunit alpha: pdhA; pyruvate dehydrogenase E1 component subunit beta: F3W81_02560; dihydrolipoyl dehydrogenase: lpdA (F3W81_02700), lpdA (F3W81_20220); pyruvate dehydrogenase E2 component (dihydrolipoyllysine-residue acetyltransferase): F3W81_02555.
Step 4: Enzyme N6-(dihydrolipoyl)lysine <=> Enzyme N6-(lipoyl)lysine. Enzyme N6-(dihydrolipoyl)lysine + NAD+ <=> Enzyme N6-(lipoyl)lysine + NADH + H+ (R07618, EC 1.8.1.4). Catalysed by dihydrolipoyl dehydrogenase: lpdA.

Phosphate acetyltransferase-acetate kinase pathway, acetyl-CoA => acetate (module M00579, complete in this genome):
Step 1: Acetyl-CoA <=> Acetyl phosphate. Acetyl-CoA + Orthophosphate <=> CoA + Acetyl phosphate (R00230, EC 2.3.1.8). Catalysed by phosphate acetyltransferase: F3W81_15625.
Step 2: Acetyl phosphate <=> Acetate. ATP + Acetate <=> ADP + Acetyl phosphate (R00315, EC 2.7.2.1). Catalysed by acetate kinase: F3W81_15630.

CAM (Crassulacean acid metabolism), light (module M00169, complete in this genome):
Step 1: (S)-Malate <=> Pyruvate + CO2. (S)-Malate + NADP+ <=> Pyruvate + CO2 + NADPH + H+ (R00216, EC 1.1.1.40). Catalysed by malate dehydrogenase (oxaloacetate-decarboxylating)(NADP+): F3W81_00740, F3W81_15175.
Step 2: Pyruvate <=> Phosphoenolpyruvate. ATP + Pyruvate + Orthophosphate <=> AMP + Phosphoenolpyruvate + Diphosphate (R00206, EC 2.7.9.1). Catalysed by pyruvate, orthophosphate dikinase: F3W81_09560.

Further reactions:
* Oxaloacetate <=> (S)-Malate. (S)-Malate + NAD+ <=> Oxaloacetate + NADH + H+ (R00342, EC 1.1.1.37). Catalysed by malate dehydrogenase: mdh (F3W81_20265).
* Phosphoenolpyruvate => Pyruvate. ATP + Pyruvate <=> ADP + Phosphoenolpyruvate (R00200, EC 2.7.1.40). Catalysed by pyruvate kinase: pyk (F3W81_17130).
* Acetyl phosphate => Acetate. Acetyl phosphate + H2O <=> Acetate + Orthophosphate (R00317, EC 3.6.1.7). Catalysed by acylphosphatase: F3W81_20340.
* Acetate <=> Acetyl adenylate. ATP + Acetate <=> Diphosphate + Acetyl adenylate (R00316, EC 6.2.1.1). Catalysed by acetyl-CoA synthetase: F3W81_07370, acs (F3W81_09390).
* Acetyl adenylate <=> Acetyl-CoA. Acetyl adenylate + CoA <=> AMP + Acetyl-CoA (R00236, EC 6.2.1.1). Catalysed by acetyl-CoA synthetase: F3W81_07370, acs.
* Acetyl-CoA => Acetoacetyl-CoA. 2 Acetyl-CoA <=> CoA + Acetoacetyl-CoA (R00238, EC 2.3.1.9). Catalysed by acetyl-CoA C-acetyltransferase: F3W81_00800, F3W81_13555, F3W81_15925, F3W81_16165, F3W81_20140.
* Acetyl-CoA => (S)-Malate. (S)-Malate + CoA <=> Acetyl-CoA + H2O + Glyoxylate (R00472, EC 2.3.3.9). Catalysed by malate synthase: F3W81_15360.
* Pyruvate => Oxaloacetate. ATP + Pyruvate + HCO3- <=> ADP + Orthophosphate + Oxaloacetate (R00344, EC 6.4.1.1). Catalysed by pyruvate carboxylase: F3W81_07710.
* Acetyl-CoA => Malonyl-CoA. ATP + Acetyl-CoA + HCO3- <=> ADP + Orthophosphate + Malonyl-CoA (R00742, EC 6.4.1.2). Catalysed by acetyl-CoA carboxylase, biotin carboxylase subunit: accC (F3W81_09405); acetyl-CoA carboxylase carboxyl transferase subunit alpha: F3W81_17070; acetyl-CoA carboxylase carboxyl transferase subunit beta: F3W81_13330; acetyl-CoA carboxylase biotin carboxyl carrier protein: accB (F3W81_09400).
* Acetyl-CoA => alpha-Isopropylmalate. alpha-Isopropylmalate + CoA <=> Acetyl-CoA + 3-Methyl-2-oxobutanoic acid + H2O (R01213, EC 2.3.3.13). Catalysed by 2-isopropylmalate synthase: F3W81_02605, F3W81_11815.
* (R)-Lactate => Pyruvate. (R)-Lactate + 2 Ferricytochrome c <=> Pyruvate + 2 Ferrocytochrome c + 2 H+ (R00197, EC 1.1.2.4). Catalysed by D-lactate dehydrogenase (cytochrome): F3W81_05335.
* Oxaloacetate <=> Phosphoenolpyruvate. ATP + Oxaloacetate <=> ADP + Phosphoenolpyruvate + CO2 (R00341, EC 4.1.1.49). Catalysed by phosphoenolpyruvate carboxykinase (ATP): F3W81_12640.
* Phosphoenolpyruvate => Pyruvate. Nucleoside triphosphate + Pyruvate <=> NDP + Phosphoenolpyruvate (R02320, EC 2.7.1.40). Catalysed by pyruvate kinase: pyk.
* (S)-Malate <=> Fumarate. (S)-Malate <=> Fumarate + H2O (R01082, EC 4.2.1.2). Catalysed by fumarate hydratase, class I: F3W81_18755; fumarate hydratase, class II: fumC (F3W81_03315).
* (S)-Lactate => Pyruvate. (S)-Lactate + 2 Ferricytochrome c <=> Pyruvate + 2 Ferrocytochrome c + 2 H+ (R00196, EC 1.1.2.3). Catalysed by L-lactate dehydrogenase (cytochrome): F3W81_11735.
* Acetaldehyde <=> Acetate. Acetaldehyde + NAD+ + H2O <=> Acetate + NADH + H+ (R00710, EC 1.2.1.3). Catalysed by aldehyde dehydrogenase (NAD+): F3W81_11150, F3W81_13415, F3W81_15880, F3W81_16195, F3W81_18745.
* Ethanol <=> Acetaldehyde. Ethanol + NAD+ <=> Acetaldehyde + NADH + H+ (R00754, EC 1.1.1.1). Catalysed by alcohol dehydrogenase: F3W81_01705; S-(hydroxymethyl)glutathione dehydrogenase / alcohol dehydrogenase: F3W81_11480, F3W81_12110; alcohol dehydrogenase, propanol-preferring: F3W81_18925.
* (R)-S-Lactoylglutathione => (R)-Lactate. (R)-S-Lactoylglutathione + H2O <=> Glutathione + (R)-Lactate (R01736, EC 3.1.2.6). Catalysed by hydroxyacylglutathione hydrolase: gloB (F3W81_18035).
* (R)-Lactaldehyde <=> Methylglyoxal. (R)-Lactaldehyde + NAD+ <=> Methylglyoxal + NADH + H+ (R02527, EC 1.1.1.79). Catalysed by glyoxylate/hydroxypyruvate reductase: F3W81_05890, F3W81_05975, F3W81_11855.
* (R)-S-Lactoylglutathione <=> Methylglyoxal. (R)-S-Lactoylglutathione <=> Glutathione + Methylglyoxal (R02530, EC 4.4.1.5). Catalysed by lactoylglutathione lyase: F3W81_10515.

Compounds on the reference map, across all species:
Pyruvate; Acetyl-CoA; Acetate; Oxaloacetate; Succinate; Formate; Thiamin diphosphate; Phosphoenolpyruvate; Malonyl-CoA; Acetaldehyde; Fumarate; (S)-Malate; (S)-Lactate; Acetyl phosphate; (R)-Lactate; Acetoacetyl-CoA; (S)-Lactaldehyde; Ethanol; Methylglyoxal; (R)-Lactaldehyde; (R)-2-Hydroxybutane-1,2,4-tricarboxylate; (R)-2-Ethylmalate; alpha-Isopropylmalate; Acetylenedicarboxylate; (R)-S-Lactoylglutathione; 2-Hydroxyethylenedicarboxylate; 2-(alpha-Hydroxyethyl)thiamine diphosphate; Acetyl adenylate; 2-Propylmalate; Enzyme N6-(lipoyl)lysine; Enzyme N6-(dihydrolipoyl)lysine; [Dihydrolipoyllysine-residue acetyltransferase] S-acetyldihydrolipoyllysine

Modules complete in this genome:
* Phosphate acetyltransferase-acetate kinase pathway, acetyl-CoA => acetate (M00579)
* Pyruvate oxidation, pyruvate => acetyl-CoA (M00307)
* CAM (Crassulacean acid metabolism), light (M00169)

Related pathways:
* Glycolysis / Gluconeogenesis; Citrate cycle (TCA cycle); Fatty acid biosynthesis; Alanine, aspartate and glutamate metabolism; Glycine, serine and threonine metabolism; Valine, leucine and isoleucine biosynthesis; Lysine biosynthesis; Glyoxylate and dicarboxylate metabolism; Propanoate metabolism; Butanoate metabolism; Nicotinate and nicotinamide metabolism; Biosynthesis of enediyne antibiotics
